Nitrate reduction (assimilation) in Acinetobacter courvalinii

Class: Nitrogen metabolism. Proteins placed by automatic annotation (unreviewed entries).

Other members. Genes: F888_02064 (N9PWJ9)
